Organism: Billgrantia tianxiuensis. Proteins placed by automatic annotation (unreviewed entries).

Sub-pathway: CoA from (R)-pantothenate
Step 3 of 5: phosphopantothenoylcysteine decarboxylase (EC 4.1.1.36); phosphopantothenate--cysteine ligase (CTP) (EC 6.3.2.5). Genes: coaBC (EKK97_02880, A0A6I6SLK4)
  N-[(R)-4-phosphopantothenoyl]-L-cysteine + H(+) = (R)-4'-phosphopantetheine + CO2 [RHEA:16793]
  (R)-4'-phosphopantothenate + L-cysteine + CTP = N-[(R)-4-phosphopantothenoyl]-L-cysteine + CMP + diphosphate + H(+) [RHEA:19397]
Step 4 of 5: pantetheine-phosphate adenylyltransferase (EC 2.7.7.3). Genes: coaD (EKK97_21600, A0A6I6SLP1)
  (R)-4'-phosphopantetheine + ATP + H(+) = 3'-dephospho-CoA + diphosphate [RHEA:19801]

Pathway: coenzyme A biosynthesis (cofactor biosynthesis) in Billgrantia tianxiuensis.
